One subsystem of EMBL GEMs Bartonella tribocorum CIP 105476, a genome-scale metabolic model of Bartonella tribocorum CIP 105476: 4 reactions and 4 genes.
The model file names no subsystems; reactions are grouped by the subsystem or pathway that their identifiers have in BiGG, VMH, KEGG or MetaCyc, so a group may be only a fragment of its pathway.

- L-Glutamine + H2O -> L-Glutamate + Ammonium in the periplasm. Glutaminase (EC 6.3.5.5), encoded by WP_012230623.1.
- ATP + L-Glutamate + Ammonium -> ADP + L-Glutamine + H+ + Phosphate in the cytosol. Glutamine synthetase (EC 6.3.1.2), encoded by WP_012231123.1 or WP_012231939.1.
- L-Glutamine + H2O -> L-Glutamate + Ammonium in the cytosol. Glutaminase (EC 6.3.5.5), encoded by WP_012230623.1.
- L-Glutamate + H2O + Nicotinamide adenine dinucleotide -> 2-Oxoglutarate + H+ + Nicotinamide adenine dinucleotide - reduced + Ammonium in the cytosol. Glutamate dehydrogenase  NAD (EC 1.4.1.4), encoded by WP_012232567.1.

Genes: WP_012231123.1, WP_012231939.1, WP_012232567.1, WP_012230623.1

Subsystem: Glutamate metabolism